A KEGG organism pathway
Organism: Nocardioides sp. JS614 (Prokaryotes > Bacteria > Actinomycetota > Nocardioides)
The steps and any description are KEGG's general ones. This genome's genes are matched to them by orthology.

Reaction sequence 1
Step 1: Acetyl-CoA <=> Acetyl phosphate. Acetyl-CoA + Orthophosphate <=> CoA + Acetyl phosphate (R00230, EC 2.3.1.8). Catalysed by phosphate acetyltransferase: Noca_2954.
Step 2: Acetyl phosphate <=> Acetate. ATP + Acetate <=> ADP + Acetyl phosphate (R00315, EC 2.7.2.1). Catalysed by acetate kinase: Noca_2953.

Further reactions
2-Oxoglutarate + Taurine => L-Glutamate + Sulfoacetaldehyde. Taurine + 2-Oxoglutarate <=> Sulfoacetaldehyde + L-Glutamate (R01684, EC 2.6.1.55). Catalysed by taurine---2-oxoglutarate transaminase: Noca_4627.
L-Glutamate => 2-Oxoglutarate. L-Glutamate + NAD+ + H2O <=> 2-Oxoglutarate + Ammonia + NADH + H+ (R00243, EC 1.4.1.2). Catalysed by glutamate dehydrogenase: Noca_1225.
Taurine => 5-L-Glutamyl-taurine. (5-L-Glutamyl)-peptide + Taurine <=> Peptide + 5-L-Glutamyl-taurine (R01687, EC 2.3.2.2). Catalysed by gamma-glutamyltranspeptidase / glutathione hydrolase: Noca_4279.
L-Alanine <=> Pyruvate. L-Alanine + NAD+ + H2O <=> Pyruvate + Ammonia + NADH + H+ (R00396, EC 1.4.1.1). Catalysed by alanine dehydrogenase: Noca_2488.

The pathway described above: Taurine and hypotaurine metabolism - Nocardioides sp. JS614
KEGG pathway nca00430
Class: Metabolism > Metabolism of other amino acids

Modules complete in this genome
Phosphate acetyltransferase-acetate kinase pathway, acetyl-CoA => acetate (M00579)
